Phosphatidylethanolamine biosynthesis in Paenibacillus agri

Class: Phospholipid metabolism. Proteins placed by automatic annotation (unreviewed entries).

Other members. Genes: psd (HPT30_10445, A0A850EN42)
